A KEGG organism pathway
Organism: Mirounga leonina (Southern elephant seal) (Eukaryotes > Animals > Mammals > Carnivora)
Derived from the reference map by orthology, which does not show that the pathway is active here.

## Interactions and regulation (reference wiring, genes placed by orthology)
Key: -> activation, -| inhibition, => induced expression, =| repressed expression, --- binding, -+- dissociation, ..> indirect effect, -/- lost interaction, ... state change.
STK11 -> PRKAA2/118006331 [PRKAA]/118006463 [PRKAA]
PRKAA2/118006331 [PRKAA]/118006463 [PRKAA] -> the complex of TSC2 + TSC1
the complex of TSC2 + TSC1 -| RHEB
RHEB -> the complex of RPTOR + MTOR + MLST8
the complex of RPTOR + MTOR + MLST8 -| EIF4EBP1 (phosphorylation)
EIF4EBP1 -| EIF4E1B/EIF4E/EIF4E2
AMP -> PRKAA2/118006331 [PRKAA]/118006463 [PRKAA]
DDIT4 -> the complex of TSC2 + TSC1 (indirect effect)
MTOR -> RPS6KB2/RPS6KB1 (phosphorylation)
RPS6KB2/RPS6KB1 -> EIF4B; RPS6 group (RPS6, 118015851 [RP-S6e], 118002114 [RP-S6e], 118017309 [RP-S6e], 118018960 [RP-S6e]) (phosphorylation)
EGF group (EGF, TGFA, EREG, AREG, FGF1, FGF2, FGF17, FGF4, FGF3, FGF18, FGF9, FGF20, FGF5, FGF7, FGF6, FGF16, FGF22, FGF8, FGF19, FGF21, FGF23, NGF, BDNF, NTF3, NTF4, INS, IGF1, IGF2, PDGFA, PDGFB, PDGFC, PDGFD, CSF1, KITLG, FLT3LG, VEGFA, VEGFB, PGF, VEGFC, VEGFD, HGF, ANGPT1, ANGPT2, ANGPT4, EFNA5, EFNA2, EFNA3, EFNA4, EFNA1, NRTN, PSPN, 118006439 [FGF], 118006573 [FGF], 118006370 [GDNF], 118006498 [GDNF]) -> EGFR group (EGFR, ERBB2, ERBB3, ERBB4, FGFR1, FGFR2, FGFR3, FGFR4, NGFR, NTRK1, NTRK2, INSR, IGF1R, PDGFRA, KIT, FLT3, FLT1, FLT4, KDR, MET, TEK, EPHA2, RET, 118006692 [PDGFRB], 118006827 [PDGFRB], 118006674 [CSF1R], 118006802 [CSF1R])
EGFR group -> GRB2; IRS1
GRB2 -> SOS1/SOS2
SOS1/SOS2 -> HRAS/KRAS/NRAS
HRAS/KRAS/NRAS -> RAF1; PIK3CB group (PIK3CB, PIK3CD, PIK3CA, PIK3R1, PIK3R3, PIK3R2)
RAF1 -> MAP2K1/MAP2K2 (phosphorylation)
MAP2K1/MAP2K2 -> MAPK3/MAPK1 (phosphorylation)
PIK3CB group -> Phosphatidylinositol-3,4,5-trisphosphate
Phosphatidylinositol-3,4,5-trisphosphate -> PDPK1; AKT2/AKT1/AKT3
PDPK1 -> RPS6KB2/RPS6KB1; PRKCA; PKN1/PKN2/PKN3; SGK1/SGK2/118014888 [SGK3]; AKT2/AKT1/AKT3 (phosphorylation)
AKT2/AKT1/AKT3 -> NOS3; CREB1 group (CREB1, ATF2, ATF4, CREB3L1, CREB3, CREB3L3, CREB3L4, CREB3L2, CREB5, ATF6B); IKBKG/CHUK/IKBKB; MDM2 (phosphorylation)
AKT2/AKT1/AKT3 -| RAF1; GSK3B; CDKN1A; CDKN1B; FOXO3; BAD; CASP9; the complex of TSC2 + TSC1; NR4A1 (phosphorylation)
AKT2/AKT1/AKT3 is linked to BRCA1 (relation type not given)
GSK3B -| GYS2/GYS1; MYC; CCND1 (phosphorylation)
CDKN1B -| the complex of CDK2/CDK4/CDK6 + CCND1 group (CCND1, CCND2, CCND3, CCNE2, CCNE1)
CDKN1A -| the complex of CDK2/CDK4/CDK6 + CCND1 group
BAD -| BCL2L1; BCL2
FOXO3 => CDKN1B; RBL2; PCK1/PCK2; G6PC1/G6PC3/G6PC2; FASLG; BCL2L11
NR4A1 -| RXRA; BCL2
IKBKG/CHUK/IKBKB -> NFKB1/RELA (indirect effect)
NFKB1/RELA => BCL2L1; MYB
CREB1 group => BCL2; MCL1
MDM2 -| TP53
IRS1 -> PIK3CB group
TLR2/TLR4/118022538 [TLR2] -> RAC1/118018155 [RAC1]
RAC1/118018155 [RAC1] -> PIK3CB group
PPP2CA group (PPP2CA, PPP2CB, PPP2R1A, PPP2R1B, PPP2R2A, PPP2R2B, PPP2R2C, PPP2R2D, PPP2R3A, PPP2R3B, PPP2R5D, PPP2R5B, PPP2R5E, PPP2R5C, PPP2R5A, 118002828 [PPP2R3], 118002870 [PPP2R3]) -| AKT2/AKT1/AKT3 (dephosphorylation)
PRL group (PRL, OSM, IL2, IL6, IL4, IL7, IFNB1, EPO, CSF3, 118024458 [GH], 118017097 [IL3], 117998991 [IFNA], 117998992 [IFNA], 117998993 [IFNA], 117999009 [IFNA]) -> the complex of IL2RA group (IL2RA, IL2RB, IL2RG, IL3RA, IL6R, IL4R, IFNAR1, IFNAR2, EPOR, CSF3R, 118006412 [GHR], 118006541 [GHR], 118006337 [PRLR], 118006470 [PRLR], 118006407 [OSMR], 118006499 [OSMR], 118006362 [IL7R], 118006490 [IL7R]) + JAK1/JAK2/JAK3
the complex of CD19 + PIK3AP1 -> PIK3CB group
SYK -> CD19 (phosphorylation)
JAK1/JAK2/JAK3 -> PIK3CB group
THEM4 -| AKT2/AKT1/AKT3
VWF group (VWF, THBS1, THBS4, COMP, THBS3, LAMC1, LAMB1, LAMA2, LAMA1, FN1, COL1A1, COL1A2, COL2A1, COL4A2, COL4A1, COL4A6, COL4A3, COL4A4, COL4A5, COL6A5, COL6A6, COL6A2, COL6A1, COL6A3, COL9A1, COL9A3, COL9A2, LAMA5, LAMA3, LAMA4, LAMB2, LAMB3, LAMB4, LAMC2, LAMC3, CHAD, RELN, SPP1, VTN, TNC, TNXB, TNR, TNN, IBSP, 118001778 [THBS2S], 118001902 [THBS2S], 118003458 [COL6A]) -> the complex of ITGA2B group (ITGA2B, ITGA3, ITGA4, ITGA5, ITGA6, ITGAV, ITGA7, ITGA8, ITGA9, ITGA10, ITGA11, 118006650 [ITGA1], 118006776 [ITGA1], 118006689 [ITGA2], 118006810 [ITGA2]) + ITGB1 group (ITGB1, ITGB3, ITGB4, ITGB5, ITGB6, ITGB7, ITGB8) + PTK2
PTK2 -> PIK3CB group
MAGI1/MAGI2 -> PTEN
PTEN -| Phosphatidylinositol-3,4,5-trisphosphate (dephosphorylation)
the complex of HSP90AB1 group (HSP90AB1, HSP90AA1, HSP90B1, 118014942 [HSP90A]) + CDC37 -> AKT2/AKT1/AKT3
CRTC2 -> AKT2/AKT1/AKT3 (phosphorylation)
PHLPP2/PHLPP1 -| AKT2/AKT1/AKT3 (dephosphorylation)
TCL1A/TCL1B/MTCP1 -> AKT2/AKT1/AKT3
YWHAZ group (YWHAZ, YWHAB, YWHAQ, YWHAE, YWHAH, YWHAG, 118001153 [YWHAB_Q_Z], 118007304 [YWHAB_Q_Z], 118007361 [YWHAB_Q_Z]) -| FOXO3; BAD
the complex of GNB1 group (GNB1, GNB2, GNB3, GNB4, GNB5, GNG2, GNG3, GNG4, GNG5, GNG7, GNG8, GNG10, GNG11, GNG12, GNG14, GNG13, GNGT1, GNGT2, 118009573 [GNG5], 118010631 [GNG5], 118022245 [GNG10], 118001310 [GNG10], 118003372 [GNG11]) + F2R group (F2R, CHRM1, CHRM2, LPAR1, LPAR2, LPAR3, LPAR4, LPAR5, LPAR6) -> PIK3CG/PIK3R6/PIK3R5
PIK3CG/PIK3R6/PIK3R5 -> Phosphatidylinositol-3,4,5-trisphosphate

## Genes
EGF (118027092): pro-epidermal growth factor isoform X1 [K04357]
TGFA (118007998): protransforming growth factor alpha isoform X1 [K08774]
EREG (118010450): proepiregulin [K09784]
AREG (118010449): amphiregulin [K09782]
FGF1 (118016762): fibroblast growth factor 1 isoform X1 [K18496]
FGF2 (118022565): LOW QUALITY PROTEIN: fibroblast growth factor 2 [K18497]
FGF17 (118022368): fibroblast growth factor 17 isoform X1 [K04358]
FGF4 (118015651): fibroblast growth factor 4 [K04358]
FGF3 (118016329): fibroblast growth factor 3 [K04358]
FGF18 (118016658): fibroblast growth factor 18 [K04358]
FGF9 (118009586): fibroblast growth factor 9 [K04358]
FGF20 (118009863): fibroblast growth factor 20 [K04358]
FGF5 (118010198): fibroblast growth factor 5 isoform X1 [K04358]
FGF7 (118003624): fibroblast growth factor 7 isoform X1 [K04358]
FGF6 (118025764): fibroblast growth factor 6 [K04358]
FGF16 (118026046): fibroblast growth factor 16 [K04358]
FGF22 (118005157): fibroblast growth factor 22 isoform X1 [K04358]
118006439: fibroblast growth factor [K04358]
FGF8 (118020821): fibroblast growth factor 8 isoform X1 [K04358]
118006573: fibroblast growth factor [K04358]
FGF19 (118016328): fibroblast growth factor 19 [K22603]
FGF21 (117998046): fibroblast growth factor 21 [K22429]
FGF23 (118025498): fibroblast growth factor 23 [K22428]
NGF (118000488): beta-nerve growth factor [K02582]
BDNF (118015716): brain-derived neurotrophic factor [K04355]
NTF3 (118025755): neurotrophin-3 isoform X1 [K04356]
NTF4 (117998047): neurotrophin-4 [K12457]
INS (118015656): insulin [K04526]
IGF1 (117998812): insulin-like growth factor I isoform X1 [K05459]
IGF2 (118016186): insulin-like growth factor II isoform X1 [K13769]
PDGFA (117999262): platelet-derived growth factor subunit A isoform X1 [K04359]
PDGFB (117998664): platelet-derived growth factor subunit B isoform X1 [K17386]
PDGFC (118022209): platelet-derived growth factor C isoform X1 [K05450]
PDGFD (118013160): platelet-derived growth factor D isoform X1 [K05450]
CSF1 (118019025): macrophage colony-stimulating factor 1 isoform X1 [K05453]
KITLG (117998915): kit ligand isoform X1 [K05461]
FLT3LG (117998303): fms-related tyrosine kinase 3 ligand isoform X1 [K05454]
VEGFA (118001628): vascular endothelial growth factor A [K05448]
VEGFB (118015992): vascular endothelial growth factor B isoform X1 [K16858]
PGF (118002257): placenta growth factor isoform X1 [K16859]
VEGFC (118010093): vascular endothelial growth factor C isoform X1 [K05449]
VEGFD (118006945): vascular endothelial growth factor D isoform X1 [K05449]
HGF (118020685): hepatocyte growth factor [K05460]
ANGPT1 (118015118): angiopoietin-1 isoform X1 [K05465]
ANGPT2 (118010108): angiopoietin-2 isoform X1 [K05466]
ANGPT4 (118011370): angiopoietin-4 [K05467]
EFNA5 (118017065): ephrin-A5 isoform X1 [K05462]
EFNA2 (118005351): ephrin-A2 [K05462]
EFNA3 (118013606): ephrin-A3 [K05462]
EFNA4 (118013871): ephrin-A4 isoform X1 [K05462]
EFNA1 (118013873): ephrin-A1 [K05462]
118006370: glial cell derived neurotrophic factor [K05452]
118006498: glial cell derived neurotrophic factor [K05452]
NRTN (118008524): neurturin [K25414]
PSPN (118004959): persephin [K25416]
EGFR (118024535): epidermal growth factor receptor [K04361; EC 2.7.10.1]
ERBB2 (118024846): receptor tyrosine-protein kinase erbB-2 [K05083; EC 2.7.10.1]
ERBB3 (118008728): receptor tyrosine-protein kinase erbB-3 [K05084; EC 2.7.10.1]
ERBB4 (118012082): receptor tyrosine-protein kinase erbB-4 [K05085; EC 2.7.10.1]
FGFR1 (118009956): fibroblast growth factor receptor 1 isoform X1 [K04362; EC 2.7.10.1]
FGFR2 (118027178): fibroblast growth factor receptor 2 [K05093; EC 2.7.10.1]
FGFR3 (118010795): fibroblast growth factor receptor 3 isoform X1 [K05094; EC 2.7.10.1]
FGFR4 (118017149): fibroblast growth factor receptor 4 isoform X1 [K05095; EC 2.7.10.1]
NGFR (118024782): tumor necrosis factor receptor superfamily member 16 [K02583]
NTRK1 (118013921): high affinity nerve growth factor receptor [K03176; EC 2.7.10.1]
NTRK2 (118023317): BDNF/NT-3 growth factors receptor isoform X1 [K04360; EC 2.7.10.1]
INSR (118005442): insulin receptor isoform X1 [K04527; EC 2.7.10.1]
IGF1R (118023006): insulin-like growth factor 1 receptor isoform X1 [K05087; EC 2.7.10.1]
PDGFRA (118010522): platelet-derived growth factor receptor alpha [K04363; EC 2.7.10.1]
118006692: platelet-derived growth factor receptor beta isoform X1 [K05089; EC 2.7.10.1]
118006827: platelet-derived growth factor receptor beta-like isoform X1 [K05089; EC 2.7.10.1]
118006674: macrophage colony-stimulating factor 1 receptor-like [K05090; EC 2.7.10.1]
118006802: macrophage colony-stimulating factor 1 receptor [K05090; EC 2.7.10.1]
KIT (118010521): mast/stem cell growth factor receptor Kit isoform X1 [K05091; EC 2.7.10.1]
FLT3 (118009555): receptor-type tyrosine-protein kinase FLT3 [K05092; EC 2.7.10.1]
FLT1 (118009553): vascular endothelial growth factor receptor 1 [K05096; EC 2.7.10.1]
FLT4 (118026502): vascular endothelial growth factor receptor 3 isoform X1 [K05097; EC 2.7.10.1]
KDR (118010519): vascular endothelial growth factor receptor 2 [K05098; EC 2.7.10.1]
MET (118021010): hepatocyte growth factor receptor isoform X1 [K05099; EC 2.7.10.1]
TEK (118018047): angiopoietin-1 receptor isoform X1 [K05121; EC 2.7.10.1]
EPHA2 (118019964): ephrin type-A receptor 2 isoform X1 [K05103; EC 2.7.10.1]
RET (118023454): proto-oncogene tyrosine-protein kinase receptor Ret isoform X1 [K05126; EC 2.7.10.1]
GRB2 (118024273): growth factor receptor-bound protein 2 [K04364]
SOS1 (118007794): son of sevenless homolog 1 [K03099]
SOS2 (118002069): son of sevenless homolog 2 isoform X1 [K03099]
HRAS (118016228): GTPase HRas isoform X1 [K02833]
KRAS (118025572): GTPase KRas isoform X1 [K07827]
NRAS (118000495): GTPase NRas [K07828]
RAF1 (118005431): RAF proto-oncogene serine/threonine-protein kinase isoform X1 [K04366; EC 2.7.11.1]
MAP2K1 (118003336): dual specificity mitogen-activated protein kinase kinase 1 isoform X1 [K04368; EC 2.7.12.2]
MAP2K2 (118004882): dual specificity mitogen-activated protein kinase kinase 2 [K04369; EC 2.7.12.2]
MAPK3 (117999637): mitogen-activated protein kinase 3 isoform X1 [K04371; EC 2.7.11.24]
MAPK1 (117999826): mitogen-activated protein kinase 1 isoform X1 [K04371; EC 2.7.11.24]
IRS1 (118011983): insulin receptor substrate 1 [K16172]
TLR2 (118022230): toll-like receptor 2 [K10159]
118022538: LOW QUALITY PROTEIN: toll-like receptor 2 [K10159]
TLR4 (118017761): toll-like receptor 4 isoform X1 [K10160]
118018155: LOW QUALITY PROTEIN: ras-related C3 botulinum toxin substrate 1-like [K04392]
RAC1 (117999338): ras-related C3 botulinum toxin substrate 1 isoform X1 [K04392]
SYK (118026369): tyrosine-protein kinase SYK [K05855; EC 2.7.10.2]
CD19 (117999661): B-lymphocyte antigen CD19 isoform X1 [K06465]
PIK3AP1 (118024316): phosphoinositide 3-kinase adapter protein 1 isoform X1 [K12230]
118024458: growth hormone [K05438]
PRL (117997464): prolactin isoform X1 [K05439]
OSM (118018643): oncostatin-M [K05418]
IL2 (118022354): interleukin-2 [K05429]
118017097: interleukin 3 [K04736]
IL6 (118020856): interleukin-6 [K05405]
IL4 (118017175): interleukin-4 [K05430]
IL7 (118014946): interleukin-7 [K05431]
117998991: interferon alpha [K05414]
117998992: interferon alpha [K05414]
117998993: interferon alpha [K05414]
117999009: interferon alpha [K05414]
IFNB1 (117998994): interferon beta [K05415]
EPO (117999193): erythropoietin [K05437]
CSF3 (118025070): granulocyte colony-stimulating factor [K05423]
118006412: growth hormone receptor [K05080]
118006541: growth hormone receptor [K05080]
118006337: prolactin receptor [K05081]
118006470: prolactin receptor [K05081]
118006407: oncostatin M receptor [K05057]
118006499: oncostatin M receptor [K05057]
IL2RA (118021614): interleukin-2 receptor subunit alpha [K05068]
IL2RB (117998718): interleukin-2 receptor subunit beta [K05069]
IL2RG (118025926): cytokine receptor common subunit gamma [K05070]
IL3RA (118026667): interleukin-3 receptor subunit alpha isoform X1 [K04737]
IL6R (118013760): interleukin-6 receptor subunit alpha [K05055]
IL4R (117999673): interleukin-4 receptor subunit alpha isoform X1 [K05071]
118006362: interleukin-7 receptor subunit alpha-like [K05072]
118006490: interleukin-7 receptor subunit alpha-like isoform X1 [K05072]
IFNAR1 (118018831): interferon alpha/beta receptor 1 [K05130]
IFNAR2 (118018829): interferon alpha/beta receptor 2 isoform X1 [K05131]
EPOR (118005163): erythropoietin receptor [K05079]
CSF3R (118019680): granulocyte colony-stimulating factor receptor isoform X1 [K05061]
JAK1 (118019316): tyrosine-protein kinase JAK1 [K11217; EC 2.7.10.2]
JAK2 (118026348): tyrosine-protein kinase JAK2 isoform X1 [K04447; EC 2.7.10.2]
JAK3 (118005338): tyrosine-protein kinase JAK3 isoform X1 [K11218; EC 2.7.10.2]
COL1A1 (118024771): collagen alpha-1(I) chain [K06236]
COL1A2 (118020776): collagen alpha-2(I) chain [K06236]
COL2A1 (118008509): collagen alpha-1(II) chain [K19719]
COL4A2 (118009236): collagen alpha-2(IV) chain [K06237]
COL4A1 (118009237): collagen alpha-1(IV) chain isoform X1 [K06237]
COL4A6 (118011976): collagen alpha-6(IV) chain [K06237]
COL4A3 (118011978): collagen alpha-3(IV) chain [K06237]
COL4A4 (118011980): collagen alpha-4(IV) chain [K06237]
COL4A5 (118011987): collagen alpha-5(IV) chain isoform X1 [K06237]
118003458: collagen type VI alpha [K06238]
COL6A5 (118003466): LOW QUALITY PROTEIN: collagen alpha-5(VI) chain [K06238]
COL6A6 (118003477): collagen alpha-6(VI) chain [K06238]
COL6A2 (118026936): collagen alpha-2(VI) chain isoform X1 [K06238]
COL6A1 (118026938): collagen alpha-1(VI) chain [K06238]
COL6A3 (118011895): collagen alpha-3(VI) chain isoform X1 [K06238]
COL9A1 (118000978): collagen alpha-1(IX) chain [K08131]
COL9A3 (118024036): collagen alpha-3(IX) chain [K08131]
COL9A2 (118019571): collagen alpha-2(IX) chain [K08131]
LAMA2 (118000741): laminin subunit alpha-2 [K05637]
LAMA1 (118004427): laminin subunit alpha-1 [K05637]
LAMA5 (118024031): laminin subunit alpha-5 [K06240]
LAMA3 (118004707): laminin subunit alpha-3 isoform X1 [K06240]
LAMA4 (118001619): laminin subunit alpha-4 isoform X1 [K06241]
LAMB1 (118020609): laminin subunit beta-1 [K05636]
LAMB2 (118005984): laminin subunit beta-2 [K06243]
LAMB3 (118014280): laminin subunit beta-3 [K06244]
LAMB4 (118020611): laminin subunit beta-4 [K06245]
LAMC1 (118014371): laminin subunit gamma-1 [K05635]
LAMC2 (118014372): laminin subunit gamma-2 isoform X1 [K06246]
LAMC3 (118018107): laminin subunit gamma-3 [K06247]
CHAD (118024764): chondroadherin [K06248]
RELN (118020651): reelin [K06249; EC 3.4.21.-]
THBS1 (118003756): thrombospondin-1 [K16857]
118001778: thrombospondin-2 isoform X1 [K04659]
118001902: thrombospondin-2 isoform X1 [K04659]
THBS4 (118016945): thrombospondin-4 isoform X1 [K04659]
COMP (118005658): cartilage oligomeric matrix protein [K04659]
THBS3 (118013877): thrombospondin-3 [K04659]
FN1 (118012071): fibronectin isoform X1 [K05717]
SPP1 (118010349): osteopontin isoform X1 [K06250]
VTN (118025294): vitronectin [K06251]
TNC (118017766): tenascin isoform X1 [K06252]
TNXB (118027196): LOW QUALITY PROTEIN: tenascin-X [K06252]
TNR (118014437): tenascin-R [K06252]
TNN (118014453): tenascin-N [K06252]
VWF (118025754): von Willebrand factor [K03900]
IBSP (118010352): bone sialoprotein 2 [K06253]
118006650: integrin alpha-1 isoform X1 [K06480]
118006776: integrin alpha-1-like isoform X1 [K06480]
118006689: integrin alpha-2 [K06481]
118006810: integrin alpha-2 [K06481]
ITGA2B (118024979): integrin alpha-IIb [K06476]
ITGA3 (118024776): integrin alpha-3 [K06482]
ITGA4 (118012261): integrin alpha-4 [K06483]
ITGA5 (118008757): integrin alpha-5 isoform X1 [K06484]
ITGA6 (118012328): integrin alpha-6 isoform X1 [K06485]
ITGA7 (118008748): integrin alpha-7 isoform X1 [K06583]
ITGA8 (118021548): integrin alpha-8 [K06584]
ITGA9 (118001833): integrin alpha-9 [K06585]
ITGA10 (118000263): integrin alpha-10 [K06586]
ITGA11 (118003019): integrin alpha-11 isoform X1 [K06587]
ITGAV (118012237): integrin alpha-V isoform X1 [K06487]
ITGB1 (118026614): integrin beta-1 isoform X1 [K05719]
ITGB3 (118027184): integrin beta-3 [K06493]
ITGB4 (118024262): integrin beta-4 isoform X1 [K06525]
ITGB5 (118007005): integrin beta-5 isoform X1 [K06588]
ITGB6 (118012407): integrin beta-6 isoform X1 [K06589]
ITGB7 (118008801): integrin beta-7 isoform X1 [K06590]
ITGB8 (118020850): integrin beta-8 [K06591]
PTK2 (118015244): focal adhesion kinase 1 isoform X1 [K05725; EC 2.7.10.2]
PIK3CB (118004424): phosphatidylinositol 4,5-bisphosphate 3-kinase catalytic subunit beta isoform [K00922; EC 2.7.1.153]
PIK3CD (118020028): phosphatidylinositol 4,5-bisphosphate 3-kinase catalytic subunit delta isoform isoform X1 [K00922; EC 2.7.1.153]
PIK3CA (118006556): phosphatidylinositol 4,5-bisphosphate 3-kinase catalytic subunit alpha isoform [K00922; EC 2.7.1.153]
PIK3R1 (118016863): phosphatidylinositol 3-kinase regulatory subunit alpha isoform X1 [K02649]
PIK3R3 (118019468): phosphatidylinositol 3-kinase regulatory subunit gamma [K02649]
PIK3R2 (118006042): phosphatidylinositol 3-kinase regulatory subunit beta [K02649]
F2R (118016916): proteinase-activated receptor 1 isoform X1 [K03914]
CHRM1 (118015629): muscarinic acetylcholine receptor M1 [K04129]
CHRM2 (118021391): muscarinic acetylcholine receptor M2 [K04130]
LPAR1 (118017823): lysophosphatidic acid receptor 1 isoform X1 [K04289]
LPAR2 (118005502): lysophosphatidic acid receptor 2 [K04291]
LPAR3 (118019215): lysophosphatidic acid receptor 3 [K04294]
LPAR4 (118026055): lysophosphatidic acid receptor 4 [K04275]
LPAR5 (118025737): lysophosphatidic acid receptor 5 [K08390]
LPAR6 (118009435): lysophosphatidic acid receptor 6 [K04273]
GNB1 (118020099): guanine nucleotide-binding protein G(I)/G(S)/G(T) subunit beta-1 [K04536]
GNB2 (117999428): guanine nucleotide-binding protein G(I)/G(S)/G(T) subunit beta-2 [K04537]
GNB3 (118025725): guanine nucleotide-binding protein G(I)/G(S)/G(T) subunit beta-3 isoform X1 [K07825]
GNB4 (118006633): guanine nucleotide-binding protein subunit beta-4 [K04538]
GNB5 (118003742): guanine nucleotide-binding protein subunit beta-5 [K04539]
GNG2 (118002589): guanine nucleotide-binding protein G(I)/G(S)/G(O) subunit gamma-2 [K07826]
GNG3 (118015951): guanine nucleotide-binding protein G(I)/G(S)/G(O) subunit gamma-3 [K04540]
GNG4 (118012933): guanine nucleotide-binding protein G(I)/G(S)/G(O) subunit gamma-4 [K04541]
118009573: guanine nucleotide-binding protein G(I)/G(S)/G(O) subunit gamma-5 [K04542]
GNG5 (118019223): guanine nucleotide-binding protein G(I)/G(S)/G(O) subunit gamma-5 [K04542]
118010631: guanine nucleotide-binding protein G(I)/G(S)/G(O) subunit gamma-5 [K04542]
GNG7 (118005543): guanine nucleotide-binding protein G(I)/G(S)/G(O) subunit gamma-7 [K04543]
GNG8 (117998037): guanine nucleotide-binding protein G(I)/G(S)/G(O) subunit gamma-8 [K04544]
118022245: guanine nucleotide-binding protein G(I)/G(S)/G(O) subunit gamma-10 [K04545]
118001310: guanine nucleotide-binding protein G(I)/G(S)/G(O) subunit gamma-10 [K04545]
GNG10 (118017819): guanine nucleotide-binding protein G(I)/G(S)/G(O) subunit gamma-10 [K04545]
118003372: guanine nucleotide-binding protein G(I)/G(S)/G(O) subunit gamma-11 [K04546]
GNG11 (118020767): guanine nucleotide-binding protein G(I)/G(S)/G(O) subunit gamma-11 [K04546]
GNG12 (118019289): guanine nucleotide-binding protein G(I)/G(S)/G(O) subunit gamma-12 [K04347]
GNG14 (118005796): putative guanine nucleotide-binding protein G(I)/G(S)/G(O) subunit gamma-14 [K04347]
GNG13 (118021679): guanine nucleotide-binding protein G(I)/G(S)/G(O) subunit gamma-13 [K04547]
GNGT1 (118020768): guanine nucleotide-binding protein G(T) subunit gamma-T1 [K04548]
GNGT2 (118024789): guanine nucleotide-binding protein G(I)/G(S)/G(O) subunit gamma-T2 [K04549]
PIK3CG (118020625): phosphatidylinositol 4,5-bisphosphate 3-kinase catalytic subunit gamma isoform isoform X1 [K21289; EC 2.7.1.153]
PIK3R6 (118000062): phosphoinositide 3-kinase regulatory subunit 6 isoform X1 [K21290]
PIK3R5 (118000064): phosphoinositide 3-kinase regulatory subunit 5 isoform X1 [K21290]
PDPK1 (118021736): 3-phosphoinositide-dependent protein kinase 1 isoform X1 [K06276; EC 2.7.11.1]
STK11 (118005809): serine/threonine-protein kinase STK11 [K07298; EC 2.7.11.1]
PRKAA2 (118019366): 5'-AMP-activated protein kinase catalytic subunit alpha-2 isoform X1 [K07198; EC 2.7.11.31]
118006331: 5'-AMP-activated protein kinase catalytic subunit alpha-1 isoform X1 [K07198; EC 2.7.11.31]
118006463: 5'-AMP-activated protein kinase catalytic subunit alpha-1 isoform X1 [K07198; EC 2.7.11.31]
DDIT4 (118021201): DNA damage-inducible transcript 4 protein [K08270]
TSC1 (118017558): hamartin isoform X1 [K07206]
TSC2 (118021717): tuberin isoform X1 [K07207]
RHEB (118026819): GTP-binding protein Rheb [K07208]
MLST8 (118021723): target of rapamycin complex subunit LST8 isoform X1 [K08266]
MTOR (118020008): serine/threonine-protein kinase mTOR isoform X1 [K07203; EC 2.7.11.1]
RPTOR (118024187): regulatory-associated protein of mTOR [K07204]
EIF4EBP1 (118009966): eukaryotic translation initiation factor 4E-binding protein 1 [K07205]
EIF4E1B (118015501): eukaryotic translation initiation factor 4E type 1B [K03259]
EIF4E (118010310): eukaryotic translation initiation factor 4E [K03259]
EIF4E2 (118011934): eukaryotic translation initiation factor 4E type 2 isoform X1 [K03259]
RPS6KB2 (118016129): ribosomal protein S6 kinase beta-2 isoform X1 [K04688; EC 2.7.11.1]
RPS6KB1 (118024673): ribosomal protein S6 kinase beta-1 isoform X1 [K04688; EC 2.7.11.1]
EIF4B (118008810): eukaryotic translation initiation factor 4B isoform X1 [K03258]
118015851: small subunit ribosomal protein S6e [K02991]
118002114: small subunit ribosomal protein S6e [K02991]
118017309: small subunit ribosomal protein S6e [K02991]
118018960: small subunit ribosomal protein S6e [K02991]
RPS6 (117999029): 40S ribosomal protein S6 [K02991]
PRKCA (118024347): protein kinase C alpha type isoform X1 [K02677; EC 2.7.11.13]
PKN1 (118005930): serine/threonine-protein kinase N1 isoform X1 [K06071; EC 2.7.11.13]
PKN2 (118019178): serine/threonine-protein kinase N2 [K23691; EC 2.7.11.13]
PKN3 (118017619): serine/threonine-protein kinase N3 isoform X1 [K23692; EC 2.7.11.13]
SGK1 (118000805): serine/threonine-protein kinase Sgk1 isoform X1 [K13302; EC 2.7.11.1]
SGK2 (118011501): serine/threonine-protein kinase Sgk2 [K13303; EC 2.7.11.1]
118014888: serine/threonine-protein kinase Sgk3 isoform X1 [K13304; EC 2.7.11.1]
AKT2 (118022658): RAC-beta serine/threonine-protein kinase isoform X1 [K04456; EC 2.7.11.1]
AKT1 (118002024): RAC-alpha serine/threonine-protein kinase [K04456; EC 2.7.11.1]
AKT3 (118014553): RAC-gamma serine/threonine-protein kinase isoform X1 [K04456; EC 2.7.11.1]
MAGI1 (118005981): membrane-associated guanylate kinase, WW and PDZ domain-containing protein 1 isoform X1 [K05631]
MAGI2 (118020673): membrane-associated guanylate kinase, WW and PDZ domain-containing protein 2 [K05629]
PTEN (118012969): phosphatidylinositol 3,4,5-trisphosphate 3-phosphatase and dual-specificity protein phosphatase PTEN isoform X1 [K01110; EC 3.1.3.16, 3.1.3.48, 3.1.3.67]
THEM4 (118000360): acyl-coenzyme A thioesterase THEM4 isoform X1 [K16339; EC 3.1.2.2]
PPP2CA (118016640): serine/threonine-protein phosphatase 2A catalytic subunit alpha isoform [K04382; EC 3.1.3.16]
PPP2CB (118009990): serine/threonine-protein phosphatase 2A catalytic subunit beta isoform [K04382; EC 3.1.3.16]
PPP2R1A (117998379): serine/threonine-protein phosphatase 2A 65 kDa regulatory subunit A alpha isoform isoform X1 [K03456]
PPP2R1B (118013220): serine/threonine-protein phosphatase 2A 65 kDa regulatory subunit A beta isoform isoform X1 [K03456]
PPP2R2A (118022103): serine/threonine-protein phosphatase 2A 55 kDa regulatory subunit B alpha isoform isoform X1 [K04354]
PPP2R2B (118016779): serine/threonine-protein phosphatase 2A 55 kDa regulatory subunit B beta isoform isoform X1 [K04354]
PPP2R2C (118010733): protein phosphatase 2, regulatory subunit B, gamma [K04354]
PPP2R2D (117997823): serine/threonine-protein phosphatase 2A 55 kDa regulatory subunit B delta isoform isoform X1 [K04354]
118002828: serine/threonine-protein phosphatase 2A regulatory subunit B'' subunit gamma isoform X1 [K11583]
118002870: serine/threonine-protein phosphatase 2A regulatory subunit B'' subunit gamma isoform X1 [K11583]
PPP2R3A (118004050): serine/threonine-protein phosphatase 2A regulatory subunit B'' subunit alpha isoform X1 [K11583]
PPP2R3B (118026663): serine/threonine-protein phosphatase 2A regulatory subunit B'' subunit beta isoform X1 [K11583]
PPP2R5D (118001186): serine/threonine-protein phosphatase 2A 56 kDa regulatory subunit delta isoform [K11584]
PPP2R5B (118016017): serine/threonine-protein phosphatase 2A 56 kDa regulatory subunit beta isoform [K11584]
PPP2R5E (118002322): serine/threonine-protein phosphatase 2A 56 kDa regulatory subunit epsilon isoform [K11584]
PPP2R5C (118002344): serine/threonine-protein phosphatase 2A 56 kDa regulatory subunit gamma isoform isoform X1 [K11584]
PPP2R5A (118014309): serine/threonine-protein phosphatase 2A 56 kDa regulatory subunit alpha isoform isoform X1 [K11584]
118014942: LOW QUALITY PROTEIN: heat shock protein HSP 90-beta-like [K04079]
HSP90AB1 (118001625): heat shock protein HSP 90-beta [K04079]
HSP90AA1 (118002022): heat shock protein HSP 90-alpha [K04079]
HSP90B1 (117998807): endoplasmin [K09487]
CDC37 (118005036): hsp90 co-chaperone Cdc37 [K09554]
CRTC2 (118013831): CREB-regulated transcription coactivator 2 isoform X1 [K16333]
PHLPP2 (118023598): PH domain leucine-rich repeat-containing protein phosphatase 2 [K16340; EC 3.1.3.16]
PHLPP1 (118004718): PH domain leucine-rich repeat-containing protein phosphatase 1 [K16340; EC 3.1.3.16]
TCL1A (118002482): T-cell leukemia/lymphoma protein 1A [K10167]
TCL1B (118002483): T-cell leukemia/lymphoma protein 1B [K16836]
MTCP1 (118014367): protein p13 MTCP-1 [K16837]
NOS3 (118026800): nitric oxide synthase, endothelial isoform X1 [K13242; EC 1.14.13.39]
BRCA1 (118024950): breast cancer type 1 susceptibility protein isoform X1 [K10605; EC 2.3.2.27]
GSK3B (118007057): glycogen synthase kinase-3 beta isoform X1 [K03083; EC 2.7.11.26]
GYS2 (118025587): glycogen [starch] synthase, liver isoform X1 [K00693; EC 2.4.1.11]
GYS1 (117998248): glycogen [starch] synthase, muscle [K00693; EC 2.4.1.11]
PCK1 (118023997): phosphoenolpyruvate carboxykinase, cytosolic [GTP] isoform X1 [K01596; EC 4.1.1.32]
PCK2 (118003117): phosphoenolpyruvate carboxykinase [GTP], mitochondrial [K01596; EC 4.1.1.32]
G6PC1 (118024941): glucose-6-phosphatase [K01084; EC 3.1.3.9]
G6PC3 (118024966): glucose-6-phosphatase 3 isoform X1 [K01084; EC 3.1.3.9]
G6PC2 (118011813): glucose-6-phosphatase 2 [K01084; EC 3.1.3.9]
MYC (118015212): myc proto-oncogene protein [K04377]
CCND1 (118016166): G1/S-specific cyclin-D1 [K04503]
CDKN1A (118000822): cyclin-dependent kinase inhibitor 1 [K06625]
CDKN1B (118025649): cyclin-dependent kinase inhibitor 1B [K06624]
CDK2 (118008734): cyclin-dependent kinase 2 isoform X1 [K02206; EC 2.7.11.22]
CDK4 (118008659): cyclin-dependent kinase 4 isoform X1 [K02089; EC 2.7.11.22]
CDK6 (118020759): cyclin-dependent kinase 6 [K02091; EC 2.7.11.22]
CCND2 (118025766): G1/S-specific cyclin-D2 [K10151]
CCND3 (118001139): G1/S-specific cyclin-D3 [K10152]
CCNE2 (118015032): G1/S-specific cyclin-E2 [K06626]
CCNE1 (118022752): G1/S-specific cyclin-E1 [K06626]
FOXO3 (118001573): forkhead box protein O3 [K09408]
RBL2 (118023785): retinoblastoma-like protein 2 isoform X1 [K16332]
FASLG (118014469): LOW QUALITY PROTEIN: tumor necrosis factor ligand superfamily member 6 [K04389]
BCL2L11 (118007843): bcl-2-like protein 11 isoform X1 [K16341]
YWHAZ (118015079): 14-3-3 protein zeta/delta [K16197]
118001153: 14-3-3 protein beta/theta/zeta [K16197]
YWHAB (118011520): 14-3-3 protein beta/alpha [K16197]
118007304: 14-3-3 protein beta/theta/zeta [K16197]
118007361: 14-3-3 protein beta/theta/zeta [K16197]
YWHAQ (118007388): 14-3-3 protein theta [K16197]
YWHAE (118025227): 14-3-3 protein epsilon isoform X1 [K06630]
YWHAH (118018680): 14-3-3 protein eta [K16198]
YWHAG (117999466): 14-3-3 protein gamma [K16198]
BAD (118016000): bcl2-associated agonist of cell death [K02158]
BCL2L1 (118011353): bcl-2-like protein 1 [K04570]
BCL2 (118004389): apoptosis regulator Bcl-2 isoform X1 [K02161]
CASP9 (118019979): caspase-9 isoform X1 [K04399; EC 3.4.22.62]
CREB1 (118012101): cyclic AMP-responsive element-binding protein 1 isoform X1 [K05870]
ATF2 (118012308): cyclic AMP-dependent transcription factor ATF-2 isoform X1 [K04450]
ATF4 (117998657): cyclic AMP-dependent transcription factor ATF-4 [K04374]
CREB3L1 (118015807): cyclic AMP-responsive element-binding protein 3-like protein 1 [K09048]
CREB3 (118017967): cyclic AMP-responsive element-binding protein 3 isoform X1 [K09048]
CREB3L3 (118005189): cyclic AMP-responsive element-binding protein 3-like protein 3 [K09048]
CREB3L4 (118013832): cyclic AMP-responsive element-binding protein 3-like protein 4 isoform X1 [K09048]
CREB3L2 (118021134): cyclic AMP-responsive element-binding protein 3-like protein 2 [K09048]
CREB5 (118021299): cyclic AMP-responsive element-binding protein 5 [K09047]
ATF6B (118027308): cyclic AMP-dependent transcription factor ATF-6 beta isoform X1 [K09049]
MCL1 (118000307): induced myeloid leukemia cell differentiation protein Mcl-1 [K02539]
RXRA (118017535): retinoic acid receptor RXR-alpha isoform X1 [K08524]
NR4A1 (118008825): nuclear receptor subfamily 4 group A member 1 [K04465]
IKBKG (118014480): NF-kappa-B essential modulator isoform X1 [K07210]
CHUK (118024839): inhibitor of nuclear factor kappa-B kinase subunit alpha isoform X1 [K04467; EC 2.7.11.10]
IKBKB (118009921): inhibitor of nuclear factor kappa-B kinase subunit beta isoform X1 [K07209; EC 2.7.11.10]
RELA (118016059): transcription factor p65 [K04735]
NFKB1 (118027047): nuclear factor NF-kappa-B p105 subunit isoform X1 [K02580]
MYB (118001373): transcriptional activator Myb [K09420]
MDM2 (118008591): E3 ubiquitin-protein ligase Mdm2 isoform X1 [K06643; EC 2.3.2.27]
TP53 (118000034): cellular tumor antigen p53 [K04451]

## Compounds on the reference map, across all species
AMP; Nitric oxide; 1-Phosphatidyl-D-myo-inositol 4,5-bisphosphate; Phosphatidylinositol-3,4,5-trisphosphate

This pathway is PI3K-Akt signaling pathway - Mirounga leonina (Southern elephant seal).
KEGG pathway mlx04151
Class: Environmental Information Processing > Signal transduction

The phosphatidylinositol 3' -kinase(PI3K)-Akt signaling pathway is activated by many types of cellular stimuli or toxic insults and regulates fundamental cellular functions such as transcription, translation, proliferation, growth, and survival. The binding of growth factors to their receptor tyrosine kinase (RTK) or G protein-coupled receptors (GPCR) stimulates class Ia and Ib PI3K isoforms, respectively. PI3K catalyzes the production of phosphatidylinositol-3,4,5-triphosphate (PIP3) at the cell membrane. PIP3 in turn serves as a second messenger that helps to activate Akt. Once active, Akt can control key cellular processes by phosphorylating substrates involved in apoptosis, protein synthesis, metabolism, and cell cycle.

## Related pathways
Glycolysis / Gluconeogenesis; MAPK signaling pathway; ErbB signaling pathway; Chemokine signaling pathway; NF-kappa B signaling pathway; FoxO signaling pathway; Cell cycle; p53 signaling pathway; mTOR signaling pathway; Apoptosis; VEGF signaling pathway; Focal adhesion; Toll-like receptor signaling pathway; JAK-STAT signaling pathway; B cell receptor signaling pathway; Insulin signaling pathway
